Phospholipid metabolism in Ureibacillus acetophenoni

Class: Lipid metabolism. Proteins placed by automatic annotation (unreviewed entries).

Member: acyl phosphate:glycerol-3-phosphate acyltransferase (EC 2.3.1.275). Genes: plsY (SAMN05877842_103164, A0A285U5Z5), plsY (SAMN05877842_11215, A0A285UK71)
  an acyl phosphate + sn-glycerol 3-phosphate = a 1-acyl-sn-glycero-3-phosphate + phosphate [RHEA:34075]
Member: phosphate acyltransferase (EC 2.3.1.274). Genes: plsX (SAMN05877842_101436, A0A285U0L3)
  a fatty acyl-[ACP] + phosphate = an acyl phosphate + holo-[ACP] [RHEA:42292]
